Organism: Marchantia polymorpha
Source: MapMan bin assignment (MapMan store resource 538)

Enzyme (1):
mapoly0014s0124

MapMan bin: RNA processing > pre-RNA splicing > intron-lariat-RNA degrading
Identifier: 16.1.6
Parent bin: RNA processing > pre-RNA splicing
Child terms with annotated genes: RNA processing > pre-RNA splicing > intron-lariat-RNA degrading > intron-lariat-RNA degrading enzyme (DBR1) (1)
